Pathway: Pinene, camphor and geraniol degradation - Shewanella algae
KEGG pathway salg00907
Organism: Shewanella algae (Prokaryotes > Bacteria > other Gammaproteobacteria > Shewanella)
Projected from a reference pathway through KEGG orthologs, so not all of it need apply to this organism.
Only part of this genome's gene assignments is listed here.
Class: Metabolism > Metabolism of terpenoids and polyketides

Reactions:
7-Methyl-3-oxo-6-octenoyl-CoA => 5-Methylhex-4-enoyl-CoA. 7-Methyl-3-oxo-6-octenoyl-CoA + CoA <=> 5-Methylhex-4-enoyl-CoA + Acetyl-CoA (R08091, EC 2.3.1.16). Catalysed by acetyl-CoA acyltransferase: fadA (BS332_07205), BS332_20290.
(2E)-5-Methylhexa-2,4-dienoyl-CoA => 3-Hydroxy-5-methylhex-4-enoyl-CoA. (2E)-5-Methylhexa-2,4-dienoyl-CoA + H2O <=> 3-Hydroxy-5-methylhex-4-enoyl-CoA (R08093, EC 4.2.1.17). Catalysed by 3-hydroxyacyl-CoA dehydrogenase / enoyl-CoA hydratase / 3-hydroxybutyryl-CoA epimerase / enoyl-CoA isomerase: BS332_07200.
3-Hydroxy-5-methylhex-4-enoyl-CoA => 5-Methyl-3-oxo-4-hexenoyl-CoA. 3-Hydroxy-5-methylhex-4-enoyl-CoA + NAD+ <=> 5-Methyl-3-oxo-4-hexenoyl-CoA + NADH + H+ (R08094, EC 1.1.1.35). Catalysed by 3-hydroxyacyl-CoA dehydrogenase / enoyl-CoA hydratase / 3-hydroxybutyryl-CoA epimerase / enoyl-CoA isomerase: BS332_07200.
5-Methyl-3-oxo-4-hexenoyl-CoA => 3-Methylcrotonyl-CoA. 5-Methyl-3-oxo-4-hexenoyl-CoA + CoA <=> 3-Methylcrotonyl-CoA + Acetyl-CoA (R08095, EC 2.3.1.16). Catalysed by acetyl-CoA acyltransferase: fadA, BS332_20290.
cis-2-Methyl-5-isopropylhexa-2,5-dienoyl-CoA => 3-Hydroxy-2,6-dimethyl-5-methylene-heptanoyl-CoA. cis-2-Methyl-5-isopropylhexa-2,5-dienoyl-CoA + H2O <=> 3-Hydroxy-2,6-dimethyl-5-methylene-heptanoyl-CoA (R06411, EC 4.2.1.17). Catalysed by 3-hydroxyacyl-CoA dehydrogenase / enoyl-CoA hydratase / 3-hydroxybutyryl-CoA epimerase / enoyl-CoA isomerase: BS332_07200.
trans-2-Methyl-5-isopropylhexa-2,5-dienoyl-CoA => 3-Hydroxy-2,6-dimethyl-5-methylene-heptanoyl-CoA. trans-2-Methyl-5-isopropylhexa-2,5-dienoyl-CoA + H2O <=> 3-Hydroxy-2,6-dimethyl-5-methylene-heptanoyl-CoA (R06412, EC 4.2.1.17). Catalysed by 3-hydroxyacyl-CoA dehydrogenase / enoyl-CoA hydratase / 3-hydroxybutyryl-CoA epimerase / enoyl-CoA isomerase: BS332_07200.
